COL8A2
Organism: Bos taurus

Receptors in cell-cell communication lists:
- ITGB1 (Integrin beta-1): listed by ConnectomeDB2025; inferred from the human pair; PMID 39732719
- SLC4A11: listed by ConnectomeDB2025; inferred from the human pair; PMID 31691803